Pathway: One carbon pool by folate - Shewanella vesiculosa
KEGG pathway svm00670
Organism: Shewanella vesiculosa (Prokaryotes > Bacteria > other Gammaproteobacteria > Shewanella)
Genes are placed on KEGG's reference pathway by orthology. The organism may not use every step.
Only part of this genome's gene assignments is listed here.
Class: Metabolism > Metabolism of cofactors and vitamins

Betaine biosynthesis, choline => betaine (module M00555, complete in this genome)
1) Choline => Betaine aldehyde. Choline + Acceptor <=> Betaine aldehyde + Reduced acceptor (R01025, EC 1.1.99.1). Catalysed by choline dehydrogenase: betA (KDH10_000918).
2) Betaine aldehyde => Betaine. Betaine aldehyde + NAD+ + H2O <=> Betaine + NADH + 2 H+ (R02565, EC 1.2.1.8). Catalysed by betaine-aldehyde dehydrogenase: betB (KDH10_000919). Alternatively: Betaine aldehyde + NADP+ + H2O <=> Betaine + NADPH + 2 H+ (R02566, EC 1.2.1.8). Catalysed by betaine-aldehyde dehydrogenase: betB.

Further reactions
- 5,10-Methylenetetrahydrofolate <=> 5,10-Methenyltetrahydrofolate. 5,10-Methylenetetrahydrofolate + NADP+ <=> 5,10-Methenyltetrahydrofolate + NADPH (R01220, EC 1.5.1.5). Catalysed by methylenetetrahydrofolate dehydrogenase (NADP+) / methenyltetrahydrofolate cyclohydrolase: folD (KDH10_000357).
- 5,10-Methenyltetrahydrofolate <=> 10-Formyltetrahydrofolate. 5,10-Methenyltetrahydrofolate + H2O <=> 10-Formyltetrahydrofolate + H+ (R01655, EC 3.5.4.9). Catalysed by methylenetetrahydrofolate dehydrogenase (NADP+) / methenyltetrahydrofolate cyclohydrolase: folD.
- L-Methionine => S-Adenosyl-L-methionine. Orthophosphate + Diphosphate + S-Adenosyl-L-methionine <=> ATP + L-Methionine + H2O (R00177, EC 2.5.1.6). Catalysed by S-adenosylmethionine synthetase: KDH10_003860.
- Tetrahydrofolate <=> 5,10-Methylenetetrahydrofolate. [Protein]-S8-aminomethyldihydrolipoyllysine + Tetrahydrofolate <=> Dihydrolipoylprotein + 5,10-Methylenetetrahydrofolate + Ammonia (R04125, EC 2.1.2.10). Catalysed by glycine cleavage system T protein (aminomethyltransferase): gcvT (KDH10_002300).
- Dihydrofolate <=> Tetrahydrofolate. Tetrahydrofolate + NAD+ <=> Dihydrofolate + NADH + H+ (R00936, EC 1.5.1.3). Catalysed by dihydrofolate reductase: folA (KDH10_003975); dihydromonapterin reductase / dihydrofolate reductase: folM (KDH10_002308).
- Dihydrofolate <=> Tetrahydrofolate. Tetrahydrofolate + NADP+ <=> Dihydrofolate + NADPH + H+ (R00939, EC 1.5.1.3). Catalysed by dihydrofolate reductase: folA; dihydromonapterin reductase / dihydrofolate reductase: folM.
- 5,10-Methylenetetrahydrofolate => 5-Methyltetrahydrofolate. 5-Methyltetrahydrofolate + NAD+ <=> 5,10-Methylenetetrahydrofolate + NADH + H+ (R07168, EC 1.5.1.54). Catalysed by methylenetetrahydrofolate reductase (NADH): metF (KDH10_003597).
- 5,10-Methenyltetrahydrofolate => Folinic acid. Folinic acid <=> 5,10-Methenyltetrahydrofolate + H2O (R02300, EC 2.1.2.10). Catalysed by glycine cleavage system T protein (aminomethyltransferase): gcvT.
- 5,10-Methenyltetrahydrofolate => Tetrahydrofolate. 5'-Phosphoribosylglycinamide + 5,10-Methenyltetrahydrofolate + H2O <=> 5'-Phosphoribosyl-N-formylglycinamide + Tetrahydrofolate (R04326, EC 2.1.2.2). Catalysed by phosphoribosylglycinamide formyltransferase 1: purN (KDH10_000480).
- 10-Formyltetrahydrofolate => Tetrahydrofolate. 10-Formyltetrahydrofolate + H2O <=> Formate + Tetrahydrofolate (R00944, EC 3.5.1.10). Catalysed by formyltetrahydrofolate deformylase: purU (KDH10_001653).
- 10-Formyltetrahydrofolate <=> Tetrahydrofolate. 10-Formyltetrahydrofolate + 5'-Phosphoribosylglycinamide <=> Tetrahydrofolate + 5'-Phosphoribosyl-N-formylglycinamide (R04325, EC 2.1.2.2). Catalysed by phosphoribosylglycinamide formyltransferase 1: purN.
- 10-Formyltetrahydrofolate <=> Tetrahydrofolate. 10-Formyltetrahydrofolate + 1-(5'-Phosphoribosyl)-5-amino-4-imidazolecarboxamide <=> Tetrahydrofolate + 1-(5'-Phosphoribosyl)-5-formamido-4-imidazolecarboxamide (R04560, EC 2.1.2.3). Catalysed by phosphoribosylaminoimidazolecarboxamide formyltransferase / IMP cyclohydrolase: purH (KDH10_002530).
- Folate => Tetrahydrofolate. Tetrahydrofolate + 2 NAD+ <=> Folate + 2 NADH + 2 H+ (R00937, EC 1.5.1.3). Catalysed by dihydrofolate reductase: folA.
- Folate => Tetrahydrofolate. Tetrahydrofolate + 2 NADP+ <=> Folate + 2 NADPH + 2 H+ (R00940, EC 1.5.1.3). Catalysed by dihydrofolate reductase: folA.
- Folate <=> Dihydrofolate. Dihydrofolate + NAD+ <=> Folate + NADH + H+ (R02235, EC 1.5.1.3). Catalysed by dihydrofolate reductase: folA.
- Folate <=> Dihydrofolate. Dihydrofolate + NADP+ <=> Folate + NADPH + H+ (R02236, EC 1.5.1.3). Catalysed by dihydrofolate reductase: folA.

Other genes on the map
- gcvP (KDH10_002298): aminomethyl-transferring glycine dehydrogenase [K00281; EC 1.4.4.2]
- lpdA (KDH10_003381): dihydrolipoyl dehydrogenase [K00382; EC 1.8.1.4]
- gcvH (KDH10_002299): glycine cleavage system protein GcvH [K02437]

Modules complete in this genome
- Tetrahydrofolate biosynthesis, GTP => THF (M00126)
- Betaine biosynthesis, choline => betaine (M00555)
- Glycine cleavage system (M00621)
